Organism: Poecilia latipinna. Proteins placed by automatic annotation (unreviewed entries).

Sub-pathway: (R)-mevalonate from acetyl-CoA
Step 2 of 3: hydroxymethylglutaryl-CoA synthase (EC 2.3.3.10). Genes: ENSPLAG00000007472.1 (A0A3B3VAD6)
  acetoacetyl-CoA + acetyl-CoA + H2O = (3S)-3-hydroxy-3-methylglutaryl-CoA + CoA + H(+) [RHEA:10188]
Step 3 of 3: hydroxymethylglutaryl-CoA reductase (NADPH) (EC 1.1.1.34). Genes: ENSPLAG00000001319.1 (A0A3B3TJH7), ENSPLAG00000023247.1 (A0A3B3V0T4), ENSPLAG00000002118.1 (A0A3B3V3W3)
  (R)-mevalonate + 2 NADP(+) + CoA = (3S)-3-hydroxy-3-methylglutaryl-CoA + 2 NADPH + 2 H(+) [RHEA:15989]

Pathway: (R)-mevalonate biosynthesis (metabolic intermediate biosynthesis) in Poecilia latipinna.
